Clusters of the STRING functional association network
Organism: Pseudonocardia autotrophica

Mixed, incl. Bordetella uptake gene, and Protein of unknown function DUF112, transmembrane: OSY42860.1 (Hypothetical protein); comC_1 ((2R)-3-sulfolactate dehydrogenase (NADP(+))); yiaO_1 (2,3-diketo-L-gulonate-binding periplasmic protein YiaO precursor); yiaM_1 (2,3-diketo-L-gulonate TRAP transporter small permease protein YiaM); siaT_1 (Sialic acid TRAP transporter permease protein SiaT); OSY42865.1 (L-fuconate dehydratase); OSY42866.1 (Fumarylacetoacetate (FAA) hydrolase family protein); OSY42868.1 (Hypothetical protein); qorA_1 (Quinone oxidoreductase 1); OSY42870.1 (CAAX amino terminal protease self- immunity); yiaO_2 (2,3-diketo-L-gulonate-binding periplasmic protein YiaO precursor); yiaM_2 (2,3-diketo-L-gulonate TRAP transporter small permease protein YiaM); siaT_2 (Sialic acid TRAP transporter permease protein SiaT); OSY41848.1 (Tripartite tricarboxylate transporter family receptor); OSY41850.1 (Tripartite tricarboxylate transporter TctA family protein); dcuS_1 (Sensor histidine kinase DcuS); OSY39206.1 (ABC transporter, phosphonate, periplasmic substrate-binding protein); yiaO_3 (2,3-diketo-L-gulonate-binding periplasmic protein YiaO precursor); yiaM_3 (2,3-diketo-L-gulonate TRAP transporter small permease protein YiaM); siaT_3 (Sialic acid TRAP transporter permease protein SiaT); OSY38485.1 (Tripartite tricarboxylate transporter family receptor); OSY38486.1 (Tripartite tricarboxylate transporter TctB family protein); OSY38487.1 (Tripartite tricarboxylate transporter TctA family protein); OSY38560.1 (Hypothetical protein); OSY38562.1 (Glyoxalase-like domain protein); OSY36832.1 (Hypothetical protein); OSY36237.1 (Tripartite tricarboxylate transporter TctA family protein); OSY36238.1 (Tripartite tricarboxylate transporter TctB family protein); OSY36239.1 (Tripartite tricarboxylate transporter family receptor); rbsR_2 (Ribose operon repressor); aldH (NADP-dependent fatty aldehyde dehydrogenase); OSY36135.1 (Hypothetical protein); OSY36136.1 (Tripartite tricarboxylate transporter TctA family protein); OSY36137.1 (Hypothetical protein); OSY36138.1 (Hypothetical protein); OSY36139.1 (Hypothetical protein); ligI (2-pyrone-4,6-dicarbaxylate hydrolase); citT (Transcriptional regulatory protein CitT); dcuS_2 (Sensor histidine kinase DcuS); OSY35558.1 (Tripartite tricarboxylate transporter family receptor)
Mixed, incl. TRAP transporter solute receptor DctP, and TRAP transporter large membrane protein DctM: OSY42860.1 (Hypothetical protein); comC_1 ((2R)-3-sulfolactate dehydrogenase (NADP(+))); yiaO_1 (2,3-diketo-L-gulonate-binding periplasmic protein YiaO precursor); yiaM_1 (2,3-diketo-L-gulonate TRAP transporter small permease protein YiaM); siaT_1 (Sialic acid TRAP transporter permease protein SiaT); OSY42865.1 (L-fuconate dehydratase); OSY42866.1 (Fumarylacetoacetate (FAA) hydrolase family protein); OSY42868.1 (Hypothetical protein); qorA_1 (Quinone oxidoreductase 1); OSY42870.1 (CAAX amino terminal protease self- immunity); yiaO_2 (2,3-diketo-L-gulonate-binding periplasmic protein YiaO precursor); yiaM_2 (2,3-diketo-L-gulonate TRAP transporter small permease protein YiaM); siaT_2 (Sialic acid TRAP transporter permease protein SiaT); OSY39206.1 (ABC transporter, phosphonate, periplasmic substrate-binding protein); yiaO_3 (2,3-diketo-L-gulonate-binding periplasmic protein YiaO precursor); yiaM_3 (2,3-diketo-L-gulonate TRAP transporter small permease protein YiaM); siaT_3 (Sialic acid TRAP transporter permease protein SiaT); OSY36832.1 (Hypothetical protein); aldH (NADP-dependent fatty aldehyde dehydrogenase); ligI (2-pyrone-4,6-dicarbaxylate hydrolase)
Mixed, incl. TRAP transporter solute receptor DctP, and TRAP transporter large membrane protein DctM: yiaO_1 (2,3-diketo-L-gulonate-binding periplasmic protein YiaO precursor); yiaM_1 (2,3-diketo-L-gulonate TRAP transporter small permease protein YiaM); siaT_1 (Sialic acid TRAP transporter permease protein SiaT); yiaO_2 (2,3-diketo-L-gulonate-binding periplasmic protein YiaO precursor); yiaM_2 (2,3-diketo-L-gulonate TRAP transporter small permease protein YiaM); siaT_2 (Sialic acid TRAP transporter permease protein SiaT); OSY39206.1 (ABC transporter, phosphonate, periplasmic substrate-binding protein); yiaO_3 (2,3-diketo-L-gulonate-binding periplasmic protein YiaO precursor); yiaM_3 (2,3-diketo-L-gulonate TRAP transporter small permease protein YiaM); siaT_3 (Sialic acid TRAP transporter permease protein SiaT); OSY36832.1 (Hypothetical protein)
TRAP transporter solute receptor, DctP family, and TRAP transporter large membrane protein DctM: yiaO_2 (2,3-diketo-L-gulonate-binding periplasmic protein YiaO precursor); yiaM_2 (2,3-diketo-L-gulonate TRAP transporter small permease protein YiaM); siaT_2 (Sialic acid TRAP transporter permease protein SiaT); yiaO_3 (2,3-diketo-L-gulonate-binding periplasmic protein YiaO precursor); yiaM_3 (2,3-diketo-L-gulonate TRAP transporter small permease protein YiaM); siaT_3 (Sialic acid TRAP transporter permease protein SiaT)
Mixed, incl. NDMA-dependent methanol dehydrogenase, and Respiratory chain complex: thcE_1 (NDMA-dependent methanol dehydrogenase); thcE_2 (NDMA-dependent methanol dehydrogenase); fdhA (Glutathione-independent formaldehyde dehydrogenase); OSY35612.1 (NADH-dependent formate dehydrogenase delta subunit FdsD); OSY35613.1 (Putative formate dehydrogenase); hndC (NADP-reducing hydrogenase subunit HndC); nqo2 (NADH-quinone oxidoreductase subunit 2); OSY35242.1 (Formate dehydrogenase)
Mixed, incl. Malate/L-lactate dehydrogenase, and DNA binding domain with preference for A/T rich regions: OSY42860.1 (Hypothetical protein); comC_1 ((2R)-3-sulfolactate dehydrogenase (NADP(+))); OSY42868.1 (Hypothetical protein); qorA_1 (Quinone oxidoreductase 1); OSY42870.1 (CAAX amino terminal protease self- immunity)
Mixed, incl. Bordetella uptake gene, and Protein of unknown function DUF112, transmembrane: OSY41848.1 (Tripartite tricarboxylate transporter family receptor); OSY41850.1 (Tripartite tricarboxylate transporter TctA family protein); dcuS_1 (Sensor histidine kinase DcuS); OSY38485.1 (Tripartite tricarboxylate transporter family receptor); OSY38486.1 (Tripartite tricarboxylate transporter TctB family protein); OSY38487.1 (Tripartite tricarboxylate transporter TctA family protein); OSY36237.1 (Tripartite tricarboxylate transporter TctA family protein); OSY36238.1 (Tripartite tricarboxylate transporter TctB family protein); OSY36239.1 (Tripartite tricarboxylate transporter family receptor); rbsR_2 (Ribose operon repressor); OSY36135.1 (Hypothetical protein); OSY36136.1 (Tripartite tricarboxylate transporter TctA family protein); OSY36137.1 (Hypothetical protein); OSY36138.1 (Hypothetical protein); OSY36139.1 (Hypothetical protein); citT (Transcriptional regulatory protein CitT); dcuS_2 (Sensor histidine kinase DcuS); OSY35558.1 (Tripartite tricarboxylate transporter family receptor)
Mixed, incl. Tripartite tricarboxylate transporter family receptor, and Protein of unknown function DUF112, transmembrane: OSY41848.1 (Tripartite tricarboxylate transporter family receptor); OSY41850.1 (Tripartite tricarboxylate transporter TctA family protein); dcuS_1 (Sensor histidine kinase DcuS); OSY38485.1 (Tripartite tricarboxylate transporter family receptor); OSY38486.1 (Tripartite tricarboxylate transporter TctB family protein); OSY38487.1 (Tripartite tricarboxylate transporter TctA family protein); OSY36237.1 (Tripartite tricarboxylate transporter TctA family protein); OSY36238.1 (Tripartite tricarboxylate transporter TctB family protein); OSY36239.1 (Tripartite tricarboxylate transporter family receptor); rbsR_2 (Ribose operon repressor); citT (Transcriptional regulatory protein CitT); dcuS_2 (Sensor histidine kinase DcuS); OSY35558.1 (Tripartite tricarboxylate transporter family receptor)
Tripartite tricarboxylate transporter family receptor, and Protein of unknown function DUF112, transmembrane: OSY41848.1 (Tripartite tricarboxylate transporter family receptor); OSY41850.1 (Tripartite tricarboxylate transporter TctA family protein); OSY38485.1 (Tripartite tricarboxylate transporter family receptor); OSY38486.1 (Tripartite tricarboxylate transporter TctB family protein); OSY38487.1 (Tripartite tricarboxylate transporter TctA family protein); OSY35558.1 (Tripartite tricarboxylate transporter family receptor)
Mixed, incl. Protein of unknown function DUF112, transmembrane, and Bordetella uptake gene: OSY36135.1 (Hypothetical protein); OSY36136.1 (Tripartite tricarboxylate transporter TctA family protein); OSY36137.1 (Hypothetical protein); OSY36138.1 (Hypothetical protein); OSY36139.1 (Hypothetical protein)
Mostly uncharacterized, incl. Oxaloacetate metabolic process, and Protein of unknown function DUF2252: OSY43316.1 (Hypothetical protein); OSY43317.1 (Hypothetical protein); OSY43318.1 (Hypothetical protein); yitJ_1 (Bifunctional homocysteine S-methyltransferase/5,10-methylenetetrahydro); OSY43320.1 (Hypothetical protein); OSY43321.1 (Hypothetical protein); mmgC_5 (Acyl-CoA dehydrogenase); citE_1 (Citrate lyase subunit beta-like protein); gltC_1 (HTH-type transcriptional regulator GltC); fldA_2 (E-cinnamoyl-CoA:R-phenyllactate CoA transferase); OSY42037.1 (Hypothetical protein); OSY42038.1 (Helix-turn-helix domain protein); srlR_1 (Glucitol operon repressor); OSY42040.1 (Hypothetical protein); gntT (High-affinity gluconate transporter); OSY42042.1 (Hypothetical protein); fucA_2 (L-fuculose phosphate aldolase); citE_2 (Citrate lyase subunit beta-like protein); OSY38553.1 (Hypothetical protein); ohrR_2 (Organic hydroperoxide resistance transcriptional regulator); OSY38555.1 (Excalibur calcium-binding domain protein); OSY38556.1 (Isochorismatase family protein)
Mixed, incl. Oxaloacetate metabolic process, and Protein of unknown function DUF2252: OSY43316.1 (Hypothetical protein); OSY43317.1 (Hypothetical protein); OSY43318.1 (Hypothetical protein); yitJ_1 (Bifunctional homocysteine S-methyltransferase/5,10-methylenetetrahydro); OSY43320.1 (Hypothetical protein); OSY43321.1 (Hypothetical protein); mmgC_5 (Acyl-CoA dehydrogenase); citE_1 (Citrate lyase subunit beta-like protein); gltC_1 (HTH-type transcriptional regulator GltC); fldA_2 (E-cinnamoyl-CoA:R-phenyllactate CoA transferase); citE_2 (Citrate lyase subunit beta-like protein); OSY38553.1 (Hypothetical protein); ohrR_2 (Organic hydroperoxide resistance transcriptional regulator); OSY38555.1 (Excalibur calcium-binding domain protein); OSY38556.1 (Isochorismatase family protein)
Mixed, incl. Protein of unknown function DUF2252, and Oxaloacetate metabolic process: OSY43316.1 (Hypothetical protein); OSY43317.1 (Hypothetical protein); OSY43318.1 (Hypothetical protein); yitJ_1 (Bifunctional homocysteine S-methyltransferase/5,10-methylenetetrahydro); OSY43320.1 (Hypothetical protein); OSY43321.1 (Hypothetical protein); mmgC_5 (Acyl-CoA dehydrogenase); citE_1 (Citrate lyase subunit beta-like protein); gltC_1 (HTH-type transcriptional regulator GltC); fldA_2 (E-cinnamoyl-CoA:R-phenyllactate CoA transferase)
Mixed, incl. Oxaloacetate metabolic process, and Carbon fixation: OSY43321.1 (Hypothetical protein); mmgC_5 (Acyl-CoA dehydrogenase); citE_1 (Citrate lyase subunit beta-like protein); gltC_1 (HTH-type transcriptional regulator GltC); fldA_2 (E-cinnamoyl-CoA:R-phenyllactate CoA transferase)
Mixed, incl. Protein of unknown function DUF2252, and Methylenetetrahydrofolate reductase NADH activity: OSY43316.1 (Hypothetical protein); OSY43317.1 (Hypothetical protein); OSY43318.1 (Hypothetical protein); yitJ_1 (Bifunctional homocysteine S-methyltransferase/5,10-methylenetetrahydro); OSY43320.1 (Hypothetical protein)
Mixed, incl. Oxaloacetate metabolic process, and SNase-like, OB-fold superfamily: citE_2 (Citrate lyase subunit beta-like protein); OSY38553.1 (Hypothetical protein); ohrR_2 (Organic hydroperoxide resistance transcriptional regulator); OSY38555.1 (Excalibur calcium-binding domain protein); OSY38556.1 (Isochorismatase family protein)
Mixed, incl. Gluconate transporter, and DeoR C terminal sensor domain: OSY42037.1 (Hypothetical protein); OSY42038.1 (Helix-turn-helix domain protein); srlR_1 (Glucitol operon repressor); OSY42040.1 (Hypothetical protein); gntT (High-affinity gluconate transporter); OSY42042.1 (Hypothetical protein); fucA_2 (L-fuculose phosphate aldolase)
Mostly uncharacterized, incl. Sporulation, and tRNA 3-end processing: OSY44013.1 (Hypothetical protein); OSY44014.1 (Hypothetical protein); puuR_1 (HTH-type transcriptional regulator PuuR); OSY40825.1 (Hypothetical protein); limB_7 (Limonene 1,2-monooxygenase); irtB_2 (Iron import ATP-binding/permease protein IrtB); irtA_3 (Iron import ATP-binding/permease protein IrtA); OSY40829.1 (Hypothetical protein); OSY40414.1 (Hypothetical protein); OSY40416.1 (Hypothetical protein); OSY40417.1 (Hypothetical protein); OSY36372.1 (Hypothetical protein); OSY36373.1 (Hypothetical protein); OSY34379.1 (Hypothetical protein); OSY34380.1 (Hypothetical protein); OSY34381.1 (Hypothetical protein); OSY34382.1 (Hypothetical protein); OSY34383.1 (DNA-binding transcriptional repressor PuuR)
Mostly uncharacterized, incl. tRNA 3-end processing, and Luciferase family oxidoreductase, group 1: puuR_1 (HTH-type transcriptional regulator PuuR); OSY40825.1 (Hypothetical protein); limB_7 (Limonene 1,2-monooxygenase); irtB_2 (Iron import ATP-binding/permease protein IrtB); irtA_3 (Iron import ATP-binding/permease protein IrtA); OSY40829.1 (Hypothetical protein); OSY36372.1 (Hypothetical protein); OSY36373.1 (Hypothetical protein); OSY34379.1 (Hypothetical protein); OSY34380.1 (Hypothetical protein); OSY34381.1 (Hypothetical protein); OSY34382.1 (Hypothetical protein); OSY34383.1 (DNA-binding transcriptional repressor PuuR)
Mixed, incl. Luciferase family oxidoreductase, group 1, and ABC transporter transmembrane region: puuR_1 (HTH-type transcriptional regulator PuuR); OSY40825.1 (Hypothetical protein); limB_7 (Limonene 1,2-monooxygenase); irtB_2 (Iron import ATP-binding/permease protein IrtB); irtA_3 (Iron import ATP-binding/permease protein IrtA); OSY40829.1 (Hypothetical protein); OSY36373.1 (Hypothetical protein)
Mixed, incl. tRNA 3-end processing, and Helix-turn-helix XRE-family like proteins: OSY34379.1 (Hypothetical protein); OSY34380.1 (Hypothetical protein); OSY34381.1 (Hypothetical protein); OSY34382.1 (Hypothetical protein); OSY34383.1 (DNA-binding transcriptional repressor PuuR)
Bacterial transcriptional regulator, and Cyclophilin-like domain superfamily: kipR_1 (HTH-type transcriptional regulator KipR); kipA_1 (KipI antagonist); kipI_1 (Kinase A inhibitor); OSY43071.1 (LamB/YcsF family protein); iclR_1 (Acetate operon repressor); kdgR_1 (Transcriptional regulator KdgR); kdgR_2 (Transcriptional regulator KdgR); yhdG_2 (Putative amino acid permease YhdG); kdgR_3 (Transcriptional regulator KdgR); kipR_2 (HTH-type transcriptional regulator KipR); OSY42483.1 (Hypothetical protein); OSY42485.1 (3 beta-hydroxysteroid dehydrogenase/Delta 5-->4-isomerase); kipR_3 (HTH-type transcriptional regulator KipR); OSY42215.1 (DNA-binding transcriptional repressor AllR); kdgR_4 (Transcriptional regulator KdgR); ttgV (HTH-type transcriptional regulator TtgV); iclR_2 (Acetate operon repressor); OSY40090.1 (Hypothetical protein); kipR_4 (HTH-type transcriptional regulator KipR); OSY40093.1 (Hypothetical protein); OSY40098.1 (DSBA-like thioredoxin domain protein); OSY40099.1 (Hypothetical protein); kdgR_5 (Pectin degradation repressor protein KdgR); OSY39855.1 (Natural resistance-associated macrophage protein); pxpA (LamB/YcsF family protein); OSY39857.1 (Hypothetical protein); OSY39858.1 (Prolyl endopeptidase); ppsC_3 (Phthiocerol synthesis polyketide synthase type I PpsC); kdgR_6 (Pectin degradation repressor protein KdgR); kipI_2 (Kinase A inhibitor); kipA_2 (KipI antagonist); arsC (Arsenate reductase); OSY39486.1 (Major Facilitator Superfamily protein); OSY39487.1 (Hypothetical protein); gylR (Glycerol operon regulatory protein); kdgR_7 (Transcriptional regulator KdgR); pcaR_2 (Pca regulon regulatory protein); kdgR_8 (Transcriptional regulator KdgR); pcaR_3 (Pca regulon regulatory protein); araB (L-arabinolactonase); allR (HTH-type transcriptional repressor AllR); kdgR_10 (Pectin degradation repressor protein KdgR); kdgR_11 (Transcriptional regulator KdgR); yiaJ (HTH-type transcriptional regulator YiaJ); kipI_3 (Kinase A inhibitor); kipA_3 (KipI antagonist); OSY34918.1 (Natural resistance-associated macrophage protein); pcaR_4 (Pca regulon regulatory protein)
Bacterial transcriptional regulator, and Cyclophilin-like domain superfamily: kipR_1 (HTH-type transcriptional regulator KipR); kipA_1 (KipI antagonist); kipI_1 (Kinase A inhibitor); OSY43071.1 (LamB/YcsF family protein); kdgR_1 (Transcriptional regulator KdgR); kdgR_2 (Transcriptional regulator KdgR); yhdG_2 (Putative amino acid permease YhdG); kdgR_3 (Transcriptional regulator KdgR); kipR_2 (HTH-type transcriptional regulator KipR); kipR_3 (HTH-type transcriptional regulator KipR); OSY42215.1 (DNA-binding transcriptional repressor AllR); kdgR_4 (Transcriptional regulator KdgR); ttgV (HTH-type transcriptional regulator TtgV); iclR_2 (Acetate operon repressor); kdgR_5 (Pectin degradation repressor protein KdgR); OSY39855.1 (Natural resistance-associated macrophage protein); pxpA (LamB/YcsF family protein); OSY39857.1 (Hypothetical protein); OSY39858.1 (Prolyl endopeptidase); ppsC_3 (Phthiocerol synthesis polyketide synthase type I PpsC); kdgR_6 (Pectin degradation repressor protein KdgR); kipI_2 (Kinase A inhibitor); kipA_2 (KipI antagonist); gylR (Glycerol operon regulatory protein); kdgR_7 (Transcriptional regulator KdgR); pcaR_2 (Pca regulon regulatory protein); kdgR_8 (Transcriptional regulator KdgR); pcaR_3 (Pca regulon regulatory protein); allR (HTH-type transcriptional repressor AllR); kdgR_10 (Pectin degradation repressor protein KdgR); kdgR_11 (Transcriptional regulator KdgR); yiaJ (HTH-type transcriptional regulator YiaJ); kipI_3 (Kinase A inhibitor); kipA_3 (KipI antagonist); OSY34918.1 (Natural resistance-associated macrophage protein); pcaR_4 (Pca regulon regulatory protein)
Transcription regulator IclR, N-terminal: kipR_1 (HTH-type transcriptional regulator KipR); kdgR_1 (Transcriptional regulator KdgR); kdgR_2 (Transcriptional regulator KdgR); yhdG_2 (Putative amino acid permease YhdG); kdgR_3 (Transcriptional regulator KdgR); kipR_2 (HTH-type transcriptional regulator KipR); kipR_3 (HTH-type transcriptional regulator KipR); kdgR_4 (Transcriptional regulator KdgR); ttgV (HTH-type transcriptional regulator TtgV); iclR_2 (Acetate operon repressor); kdgR_5 (Pectin degradation repressor protein KdgR); kdgR_6 (Pectin degradation repressor protein KdgR); gylR (Glycerol operon regulatory protein); kdgR_7 (Transcriptional regulator KdgR); pcaR_2 (Pca regulon regulatory protein); kdgR_8 (Transcriptional regulator KdgR); pcaR_3 (Pca regulon regulatory protein); allR (HTH-type transcriptional repressor AllR); yiaJ (HTH-type transcriptional regulator YiaJ); pcaR_4 (Pca regulon regulatory protein)
Transcription regulator IclR, N-terminal: kipR_1 (HTH-type transcriptional regulator KipR); kdgR_1 (Transcriptional regulator KdgR); kdgR_2 (Transcriptional regulator KdgR); kipR_3 (HTH-type transcriptional regulator KipR); iclR_2 (Acetate operon repressor); kdgR_5 (Pectin degradation repressor protein KdgR); kdgR_6 (Pectin degradation repressor protein KdgR); gylR (Glycerol operon regulatory protein); kdgR_7 (Transcriptional regulator KdgR); kdgR_8 (Transcriptional regulator KdgR); allR (HTH-type transcriptional repressor AllR); yiaJ (HTH-type transcriptional regulator YiaJ); pcaR_4 (Pca regulon regulatory protein)
Transcription regulator IclR, N-terminal: kdgR_1 (Transcriptional regulator KdgR); kdgR_2 (Transcriptional regulator KdgR); kipR_3 (HTH-type transcriptional regulator KipR); kdgR_5 (Pectin degradation repressor protein KdgR); kdgR_6 (Pectin degradation repressor protein KdgR); gylR (Glycerol operon regulatory protein); kdgR_7 (Transcriptional regulator KdgR); yiaJ (HTH-type transcriptional regulator YiaJ)
Bacterial transcriptional regulator: kipR_1 (HTH-type transcriptional regulator KipR); iclR_2 (Acetate operon repressor); kdgR_8 (Transcriptional regulator KdgR); allR (HTH-type transcriptional repressor AllR); pcaR_4 (Pca regulon regulatory protein)
Citrate cycle (TCA cycle), and Protein of unknown function DUF6537: gltA_2 (Citrate synthase); OSY41340.1 (Succinate dehydrogenase/Fumarate reductase transmembrane subunit); frdA (Fumarate reductase flavoprotein subunit); frdB_1 (Fumarate reductase iron-sulfur subunit); OSY41344.1 (Hypothetical protein); sdhA (Succinate dehydrogenase flavoprotein subunit); frdB_2 (Fumarate reductase iron-sulfur subunit); sucC (Succinyl-CoA ligase [ADP-forming] subunit beta); sucD_2 (Succinyl-CoA ligase [ADP-forming] subunit alpha); icd_1 (Isocitrate dehydrogenase [NADP]); kstD (3-oxosteroid 1-dehydrogenase); acnA (Aconitate hydratase); OSY38557.1 (Indolepyruvate ferredoxin oxidoreductase); OSY38218.1 (Indolepyruvate ferredoxin oxidoreductase); fccA (Fumarate reductase flavoprotein subunit precursor); korB (2-oxoglutarate oxidoreductase subunit KorB); korA (2-oxoglutarate oxidoreductase subunit KorA); icd_2 (Isocitrate dehydrogenase [NADP])
Helix_turn_helix isocitrate lyase regulation: kipR_2 (HTH-type transcriptional regulator KipR); kdgR_4 (Transcriptional regulator KdgR); ttgV (HTH-type transcriptional regulator TtgV); pcaR_2 (Pca regulon regulatory protein); pcaR_3 (Pca regulon regulatory protein)
Pyruvate ferredoxin/flavodoxin oxidoreductase, and 2-oxoglutarate synthase activity: kstD (3-oxosteroid 1-dehydrogenase); OSY38557.1 (Indolepyruvate ferredoxin oxidoreductase); OSY38218.1 (Indolepyruvate ferredoxin oxidoreductase); fccA (Fumarate reductase flavoprotein subunit precursor); korB (2-oxoglutarate oxidoreductase subunit KorB); korA (2-oxoglutarate oxidoreductase subunit KorA)
Cyclophilin-like domain superfamily, and LamB/YcsF family: kipA_1 (KipI antagonist); kipI_1 (Kinase A inhibitor); OSY43071.1 (LamB/YcsF family protein); OSY39855.1 (Natural resistance-associated macrophage protein); pxpA (LamB/YcsF family protein); OSY39857.1 (Hypothetical protein); OSY39858.1 (Prolyl endopeptidase); ppsC_3 (Phthiocerol synthesis polyketide synthase type I PpsC); kipI_2 (Kinase A inhibitor); kipA_2 (KipI antagonist); kipI_3 (Kinase A inhibitor); kipA_3 (KipI antagonist); OSY34918.1 (Natural resistance-associated macrophage protein)
Cyclophilin-like domain superfamily, and LamB/YcsF family: kipA_1 (KipI antagonist); kipI_1 (Kinase A inhibitor); OSY43071.1 (LamB/YcsF family protein); pxpA (LamB/YcsF family protein); kipI_2 (Kinase A inhibitor); kipA_2 (KipI antagonist)
Mixed, incl. Thioredoxin, and Heme transport: OSY40090.1 (Hypothetical protein); kipR_4 (HTH-type transcriptional regulator KipR); OSY40093.1 (Hypothetical protein); OSY40098.1 (DSBA-like thioredoxin domain protein); OSY40099.1 (Hypothetical protein); arsC (Arsenate reductase); OSY39486.1 (Major Facilitator Superfamily protein); OSY39487.1 (Hypothetical protein)
Mixed, incl. Sugar transporter, conserved site, and Tetracycline resistance protein TetA/multidrug resistance protein MdtG: yhjE_1 (Inner membrane metabolite transport protein YhjE); ttuB_1 (Putative tartrate transporter); sauU (Putative sulfoacetate transporter SauU); kgtP_1 (Alpha-ketoglutarate permease); yhjE_6 (Inner membrane metabolite transport protein YhjE); ttuB_2 (Putative tartrate transporter); proP_5 (Proline/betaine transporter); ttuB_3 (Putative tartrate transporter); proP_7 (Proline/betaine transporter); proP_8 (Proline/betaine transporter); ttuB_5 (Putative tartrate transporter); kgtP_2 (Alpha-ketoglutarate permease); ydjE (Inner membrane metabolite transport protein YdjE); ttuB_6 (Putative tartrate transporter); yhjE_12 (Inner membrane metabolite transport protein YhjE)
Major facilitator, sugar transporter-like, and Sugar transporter, conserved site: yhjE_6 (Inner membrane metabolite transport protein YhjE); proP_5 (Proline/betaine transporter); proP_7 (Proline/betaine transporter); proP_8 (Proline/betaine transporter); kgtP_2 (Alpha-ketoglutarate permease)
